Cyanoamino acid metabolism - Firmicutes bacterium ASF500
KEGG pathway fbs00460
Organism: Firmicutes bacterium ASF500 (Prokaryotes > Bacteria > other Bacillota > unclassified Bacillota)
The steps and any description are KEGG's general ones. This genome's genes are matched to them by orthology.
Only part of this genome's gene assignments is listed here.
Class: Metabolism > Metabolism of other amino acids

Reactions:
L-Aspartate => L-Asparagine. ATP + L-Aspartate + Ammonia <=> AMP + Diphosphate + L-Asparagine (R00483, EC 6.3.1.1). Catalysed by aspartate--ammonia ligase: asnA (N510_001687).
L-Asparagine => L-Aspartate. L-Asparagine + H2O <=> L-Aspartate + Ammonia (R00485, EC 3.5.1.1). Catalysed by L-asparaginase: ansA (N510_000879).
3-Cyano-L-alanine => gamma-Glutamyl-beta-cyanoalanine. 3-Cyano-L-alanine + L-Glutamate <=> gamma-Glutamyl-beta-cyanoalanine + H2O (R03970, EC 2.3.2.2). Catalysed by gamma-glutamyltranspeptidase / glutathione hydrolase: ywrD (N510_000823).
3-Aminopropiononitrile => gamma-Glutamyl-beta-aminopropiononitrile. 3-Aminopropiononitrile + L-Glutamate <=> gamma-Glutamyl-beta-aminopropiononitrile + H2O (R03971, EC 2.3.2.2). Catalysed by gamma-glutamyltranspeptidase / glutathione hydrolase: ywrD.
Dhurrin => (S)-4-Hydroxymandelonitrile. Dhurrin + H2O <=> (S)-4-Hydroxymandelonitrile + beta-D-Glucose (R10035, EC 3.2.1.21). Catalysed by beta-glucosidase: nagZ (N510_001334).
Prunasin => Mandelonitrile. Prunasin + H2O <=> Mandelonitrile + D-Glucose (R02558, EC 3.2.1.21). Catalysed by beta-glucosidase: nagZ.
Amygdalin => Prunasin. Prunasin + D-Glucose <=> Amygdalin + H2O (R02985, EC 3.2.1.21). Catalysed by beta-glucosidase: nagZ.
Lotaustralin => (2R)-2-Hydroxy-2-methylbutanenitrile. Lotaustralin + H2O <=> (2R)-2-Hydroxy-2-methylbutanenitrile + beta-D-Glucose (R10039, EC 3.2.1.21). Catalysed by beta-glucosidase: nagZ.
Linamarin => Acetone cyanohydrin. Linamarin + H2O <=> Acetone cyanohydrin + beta-D-Glucose (R10040, EC 3.2.1.21). Catalysed by beta-glucosidase: nagZ.
